AGORA2 Lactobacillus buchneri CD034: Nucleotide salvage pathway
Organism: Lactobacillus buchneri CD034
4 reactions and 8 genes.
Reactions are grouped by the subsystem they have in other AGORA2 strains.

1. Adenine Phosphoribosyltransferase (ADPT), EC 2.4.2.7, 2.4.2.8
   Adenine + 5-Phospho-alpha-D-ribose 1-diphosphate => AMP + Diphosphate  (cytoplasm)
   Genes: LBUCD034_RS03965 or WP_014939677.1 or LBUCD034_RS11450 or WP_014940772.1
   Rhea 16612; KEGG R00190; MetaNetX MNXR95482

2. Guanine Phosphoribosyltransferase (GUAPRT), EC 2.4.2.22, 2.4.2.7, 2.4.2.8
   Guanine + 5-Phospho-alpha-D-ribose 1-diphosphate => GMP + Diphosphate  (cytoplasm)
   Genes: LBUCD034_RS07910
   Rhea 25427; KEGG R01229; MetaNetX MNXR100409

3. Hypoxanthine Phosphoribosyltransferase (Hypoxanthine) (HXPRT), EC 2.4.2.8
   Hypoxanthine + 5-Phospho-alpha-D-ribose 1-diphosphate => IMP + Diphosphate  (cytoplasm)
   Genes: LBUCD034_RS07910
   Rhea 17976; KEGG R01132; MetaNetX MNXR100752

4. uracil phosphoribosyltransferase (UPPRT), EC 2.4.2.9
   5-Phospho-alpha-D-ribose 1-diphosphate + uracil => Diphosphate + UMP  (cytoplasm)
   Genes: (LBUCD034_RS04825 or LBUCD034_RS05955 or upp) and LBUCD034_RS05955
   KEGG R00966; MetaNetX MNXR105142